Organism: Solanum lycopersicum
Source: MapMan bin assignment (MapMan store resource 539)

Component MAC5 (2):
- LOC101253177 (zinc finger CCCH domain-containing protein 49-like)
- LOC101262575 (Zinc finger transcription factor 61)

Component Bud13 (1):
Solyc03g033950

Component Prp17 (1):
LOC101258325

Component CWC15 (2):
- Solyc07g065800
- LOC101265967 (uncharacterized LOC101265967)

Component SKIP/MAC6 (2):
LOC101262885 Solyc12g008370

Component MAC7 (1):
- LOC101244224 (uncharacterized LOC101244224)

Component ISY1/MAC8 (1):
Solyc05g051070

Component SYF1/MAC9 (1):
LOC101268140

Component CRN/MAC10 (3):
LOC101245441, LOC101263580, Solyc03g007560

Component SYF2 (3):
- LOC101250425 (uncharacterized LOC101250425)
- Solyc08g067460
- LOC101245103 (pre-mRNA-splicing factor syf2)

Component MOS2 (1):
LOC101268600

Component Bud31 (2):
LOC101250862, Solyc09g009300

MapMan bin: RNA processing > pre-RNA splicing > spliceosome-associated non-snRNP MOS4-associated complex (MAC) > associated components
Identifier: 16.1.3.2
Parent bin: RNA processing > pre-RNA splicing > spliceosome-associated non-snRNP MOS4-associated complex (MAC)
Child terms with annotated genes: RNA processing > pre-RNA splicing > spliceosome-associated non-snRNP MOS4-associated complex (MAC) > associated components > component MAC5 (2); RNA processing > pre-RNA splicing > spliceosome-associated non-snRNP MOS4-associated complex (MAC) > associated components > component Bud13 (1); RNA processing > pre-RNA splicing > spliceosome-associated non-snRNP MOS4-associated complex (MAC) > associated components > component Prp17 (1); RNA processing > pre-RNA splicing > spliceosome-associated non-snRNP MOS4-associated complex (MAC) > associated components > component CWC15 (2); RNA processing > pre-RNA splicing > spliceosome-associated non-snRNP MOS4-associated complex (MAC) > associated components > component SKIP/MAC6 (2); RNA processing > pre-RNA splicing > spliceosome-associated non-snRNP MOS4-associated complex (MAC) > associated components > component MAC7 (1); RNA processing > pre-RNA splicing > spliceosome-associated non-snRNP MOS4-associated complex (MAC) > associated components > component ISY1/MAC8 (1); RNA processing > pre-RNA splicing > spliceosome-associated non-snRNP MOS4-associated complex (MAC) > associated components > component SYF1/MAC9 (1); RNA processing > pre-RNA splicing > spliceosome-associated non-snRNP MOS4-associated complex (MAC) > associated components > component CRN/MAC10 (3); RNA processing > pre-RNA splicing > spliceosome-associated non-snRNP MOS4-associated complex (MAC) > associated components > component SYF2 (3); RNA processing > pre-RNA splicing > spliceosome-associated non-snRNP MOS4-associated complex (MAC) > associated components > component MOS2 (1); RNA processing > pre-RNA splicing > spliceosome-associated non-snRNP MOS4-associated complex (MAC) > associated components > component Bud31 (2)
